One subsystem of AGORA2 Actinomyces ihuae DSM 100538, a genome-scale metabolic model of Actinomyces ihuae DSM 100538, version 2.01: 18 reactions and 14 genes.

reaction | equation | compartment | EC | gene rule | PMID
1,4-beta-D-Glucan glucohydrolase | cellobiose + H2O → 2 D-glucose | cytosol | 3.2.1.21 | GCF_001457875__.RAST.CDS.1821 or GCF_001457875__.RAST.CDS.1673 or GCF_001457875__.RAST.CDS.1856 or GCF_001457875__.RAST.CDS.472 | -
beta-glucosidase (methyl-alpha-D-glucoside) | H2O + alpha-Methyl-D-glucoside ⇌ D-glucose + methanol | cytosol | 3.2.1.21 | GCF_001457875__.RAST.CDS.1673 or GCF_001457875__.RAST.CDS.1856 or GCF_001457875__.RAST.CDS.1821 or GCF_001457875__.RAST.CDS.472 | -
beta-glucosidase | H2O + beta-Methylglucoside ⇌ D-glucose + methanol | cytosol | 3.2.1.21 | GCF_001457875__.RAST.CDS.472 or GCF_001457875__.RAST.CDS.1821 or GCF_001457875__.RAST.CDS.1673 or GCF_001457875__.RAST.CDS.1856 | -
Maltodextrin glucosidase (dextrin) | Dextrin + 5 H2O → 6 D-glucose | cytosol | 3.2.1.20 | GCF_001457875__.RAST.CDS.749 or GCF_001457875__.RAST.CDS.1587 | -
beta-fructofuranosidase | H2O + Sucrose 6-phosphate → D-Fructose + D-Glucose 6-phosphate | cytosol | 3.2.1.26 | GCF_001457875__.RAST.CDS.1359 | -
glycogen phosphorylase | Glycogen + phosphate → D-Glucose 1-phosphate | cytosol | - | GCF_001457875__.RAST.CDS.1009 | -
Isomaltose 6-alpha-D-glucanohydrolase | H2O + Isomaltose, Brachiose → 2 D-glucose | cytosol | 3.2.1.10 | GCF_001457875__.RAST.CDS.749 or GCF_001457875__.RAST.CDS.1587 | -
maltose trehalose isomerase | Trehalose ⇌ Maltose | cytosol | 5.4.99.16 | GCF_001457875__.RAST.CDS.1011 | -
Amylomaltase (maltotriose) | Maltose + maltotriose → D-glucose + Maltotetraose | cytosol | 2.4.1.25 | GCF_001457875__.RAST.CDS.789 | -
Amylomaltase (maltotetraose) | Maltose + Maltotetraose → D-glucose + maltopentaose | cytosol | 2.4.1.25 | GCF_001457875__.RAST.CDS.789 | -
Amylomaltase (maltopentaose) | Maltose + maltopentaose → D-glucose + Maltohexaose | cytosol | 2.4.1.25 | GCF_001457875__.RAST.CDS.789 | -
Amylomaltase (maltohexaose) | Maltose + Maltohexaose → D-glucose + maltoheptaose | cytosol | 2.4.1.25 | GCF_001457875__.RAST.CDS.789 | -
Maltodextrin glucosidase (maltoheptaose) | H2O + maltoheptaose → D-glucose + Maltohexaose | cytosol | 3.2.1.1 | GCF_001457875__.RAST.CDS.749 or GCF_001457875__.RAST.CDS.1587 | -
Maltodextrin glucosidase (maltohexaose) | H2O + Maltohexaose → D-glucose + maltopentaose | cytosol | 3.2.1.1 | GCF_001457875__.RAST.CDS.1587 or GCF_001457875__.RAST.CDS.749 | -
Maltodextrin glucosidase (maltopentaose) | H2O + maltopentaose → D-glucose + Maltotetraose | cytosol | 3.2.1.1 | GCF_001457875__.RAST.CDS.749 or GCF_001457875__.RAST.CDS.1587 | -
Maltodextrin glucosidase (maltotetraose) | H2O + Maltotetraose → D-glucose + maltotriose | cytosol | 3.2.1.1 | GCF_001457875__.RAST.CDS.1587 or GCF_001457875__.RAST.CDS.749 | -
Maltodextrin Glucosidase (Maltotriose) | H2O + maltotriose → D-glucose + Maltose | cytosol | 3.2.1.20 | GCF_001457875__.RAST.CDS.1587 or GCF_001457875__.RAST.CDS.749 | -
Alpha-Glucosidase | H2O + Maltose → 2 D-glucose | cytosol | 3.2.1.20 | (GCF_001457875__.RAST.CDS.1587 or GCF_001457875__.RAST.CDS.749) or (GCF_001457875__.RAST.CDS.440 or GCF_001457875__.RAST.CDS.2114) or (GCF_001457875__.RAST.CDS.2113 or GCF_001457875__.RAST.CDS.1340) | -

Subsystem: Starch and sucrose metabolism